1-deoxy-D-xylulose 5-phosphate biosynthesis in Streptomyces eurocidicus

Class: Metabolic intermediate biosynthesis. Proteins placed by automatic annotation (unreviewed entries).

Sub-pathway: 1-deoxy-D-xylulose 5-phosphate from D-glyceraldehyde 3-phosphate and pyruvate
Step 1 of 1: 1-deoxy-D-xylulose-5-phosphate synthase (EC 2.2.1.7). Genes: dxs (AF335_15475, A0A2N8NW05), dxs (AF335_05460, A0A2N8NZC5)
  D-glyceraldehyde 3-phosphate + pyruvate + H(+) = 1-deoxy-D-xylulose 5-phosphate + CO2 [RHEA:12605]
